# D-Amino acid metabolism - Bifidobacterium subtile
KEGG pathway bsue00470
Organism: Bifidobacterium subtile (Prokaryotes > Bacteria > Actinomycetota > Bifidobacterium)
Genes are placed on KEGG's reference pathway by orthology. The organism may not use every step.
Class: Metabolism > Metabolism of other amino acids

[Reactions]
* L-Alanine <=> D-Alanine (R00401, EC 5.1.1.1). Catalysed by alanine racemase: alr (BS3272_02435).
* D-Alanine => D-Alanyl-D-alanine. ATP + 2 D-Alanine <=> ADP + Orthophosphate + D-Alanyl-D-alanine (R01150, EC 6.3.2.4). Catalysed by D-alanine-D-alanine ligase: BS3272_08565, BS3272_10760.
* L-Aspartate <=> D-Aspartate (R00491, EC 5.1.1.13). Catalysed by aspartate racemase: BS3272_00610, BS3272_03760.
* D-Glutamate => UDP-N-acetylmuramoyl-L-alanyl-D-glutamate. ATP + UDP-N-acetylmuramoyl-L-alanine + D-Glutamate <=> ADP + Orthophosphate + UDP-N-acetylmuramoyl-L-alanyl-D-glutamate (R02783, EC 6.3.2.9). Catalysed by UDP-N-acetylmuramoylalanine--D-glutamate ligase: murD (BS3272_03345).
* L-Glutamate <=> D-Glutamate (R00260, EC 5.1.1.3). Catalysed by glutamate racemase: BS3272_07165.
* D-Serine <=> Pyruvate. D-Serine <=> Pyruvate + Ammonia (R00221, EC 4.3.1.18). Catalysed by D-serine dehydratase: BS3272_01980.
* L-Proline <=> D-Proline (R01255, EC 5.1.1.4). Catalysed by proline racemase: BS3272_00535.
* D-Proline => 5-Aminopentanoate. 5-Aminopentanoate <=> D-Proline (R02825, EC 1.21.4.1). Catalysed by D-proline reductase (dithiol) PrdA: prdA (BS3272_00510); D-proline reductase (dithiol) PrdB: prdB (BS3272_00520).
* LL-2,6-Diaminoheptanedioate <=> meso-2,6-Diaminoheptanedioate (R02735, EC 5.1.1.7). Catalysed by diaminopimelate epimerase: dapF (BS3272_07160).
* meso-2,6-Diaminoheptanedioate => L-Lysine. meso-2,6-Diaminoheptanedioate <=> L-Lysine + CO2 (R00451, EC 4.1.1.20). Catalysed by diaminopimelate decarboxylase: BS3272_09355.

[Compounds on the reference map, across all species]
Pyruvate; L-Glutamate; 2-Oxoglutarate; Oxaloacetate; Glycine; L-Alanine; L-Lysine; L-Aspartate; L-Arginine; L-Glutamine; L-Serine; L-Methionine; L-Ornithine; L-Phenylalanine; Acetaldehyde; L-Cysteine; D-Alanine; Putrescine; L-Histidine; L-Proline; Phenylpyruvate; L-Threonine; D-Glutamate; D-Aspartate; 5-Aminopentanoate; 2,5-Dioxopentanoate; D-Ornithine; N-Acetyl-L-glutamate; LL-2,6-Diaminoheptanedioate; meso-2,6-Diaminoheptanedioate; UDP-N-acetylmuramoyl-L-alanyl-D-glutamate; D-Lysine; D-Serine; D-Proline; D-Arginine; D-Cysteine; D-Glutamine; D-Threonine; D-Methionine; D-Alanyl-D-alanine; 5-Amino-2-oxopentanoic acid; Hydroxyproline; 4-Methylthio-2-oxobutanoic acid; Bacitracin; Cadaverine; D-Lombricine; 5-Oxo-D-proline; D-Phenylalanine; N-Phospho-D-lombricine; 6-Amino-2-oxohexanoate; 2-Amino-4-oxopentanoic acid; cis-4-Hydroxy-D-proline; 1-Pyrroline-2-carboxylate; 5-Guanidino-2-oxopentanoate; 5-D-Glutamyl-D-glutamyl-peptide; (2R,4S)-2,4-Diaminopentanoate; O-D-Alanyl-poly(ribitol phosphate); 1-Pyrroline-4-hydroxy-2-carboxylate; D-Alanyl-alanyl-poly(glycerolphosphate); (2R,5S)-2,5-Diaminohexanoate; N-Acetyl-D-phenylalanine; 2-Amino-5-oxohexanoate; Linatine; 2-Oxo-4-hydroxy-5-aminovalerate; Pyrrole-2-carboxylate; D-Histidine; Staphylopine; (2S)-2-Amino-4-{[(1R)-1-carboxy-2-(1H-imidazol-4-yl)ethyl]amino}butanoate; N-Acetyl-D-glutamate

[Related pathways]
* Glycolysis / Gluconeogenesis; Citrate cycle (TCA cycle); Alanine, aspartate and glutamate metabolism; Glycine, serine and threonine metabolism; Cysteine and methionine metabolism; Lysine biosynthesis; Lysine degradation; Arginine and proline metabolism; Histidine metabolism; Phenylalanine metabolism; Peptidoglycan biosynthesis; Pyruvate metabolism
